L-phenylalanine degradation in Chlamydomonas eustigma

Class: Amino-acid degradation. Proteins placed by automatic annotation (unreviewed entries).

Sub-pathway: acetoacetate and fumarate from L-phenylalanine
Step 6 of 6: fumarylacetoacetase (EC 3.7.1.2). Genes: CEUSTIGMA_g7620.t1 (A0A250XBC6)
  4-fumarylacetoacetate + H2O = acetoacetate + fumarate + H(+) [RHEA:10244]

Not placed at a step:
Other members. Genes: CEUSTIGMA_g4770.t1 (A0A250X2K0), CEUSTIGMA_g4769.t1 (A0A250X2K9), CEUSTIGMA_g13936.t1 (A0A250XU87)
